# Riboflavin metabolism - Solanum pennellii
KEGG pathway spen00740
Organism: Solanum pennellii (Eukaryotes > Plants > Eudicots > Nightshade family)
The steps and any description are KEGG's general ones. This genome's genes are matched to them by orthology.
Class: Metabolism > Metabolism of cofactors and vitamins

Riboflavin biosynthesis, plants and bacteria, GTP => riboflavin/FMN/FAD (module M00125, complete in this genome):
1) GTP => 2,5-Diamino-6-(5-phospho-D-ribosylamino)pyrimidin-4(3H)-one. GTP + 4 H2O <=> Formate + 2,5-Diamino-6-(5-phospho-D-ribosylamino)pyrimidin-4(3H)-one + 2 Orthophosphate (R00425, EC 3.5.4.25). Catalysed by 3,4-dihydroxy 2-butanone 4-phosphate synthase / GTP cyclohydrolase II: 107002930, 107004837, 107005621.
2) 2,5-Diamino-6-(5-phospho-D-ribosylamino)pyrimidin-4(3H)-one => 5-Amino-6-(5'-phosphoribosylamino)uracil. 2,5-Diamino-6-(5-phospho-D-ribosylamino)pyrimidin-4(3H)-one + H2O <=> 5-Amino-6-(5'-phosphoribosylamino)uracil + Ammonia (R03459, EC 3.5.4.26). Catalysed by diaminohydroxyphosphoribosylaminopyrimidine deaminase / 5-amino-6-(5-phosphoribosylamino)uracil reductase: 107018331, 107021682.
3) 5-Amino-6-(5'-phosphoribosylamino)uracil => 5-Amino-6-(5'-phospho-D-ribitylamino)uracil. 5-Amino-6-(5'-phospho-D-ribitylamino)uracil + NADP+ <=> 5-Amino-6-(5'-phosphoribosylamino)uracil + NADPH + H+ (R03458, EC 1.1.1.193). Catalysed by diaminohydroxyphosphoribosylaminopyrimidine deaminase / 5-amino-6-(5-phosphoribosylamino)uracil reductase: 107018331, 107021682.
4) 5-Amino-6-(5'-phospho-D-ribitylamino)uracil => 5-Amino-6-(1-D-ribitylamino)uracil. 5-Amino-6-(5'-phospho-D-ribitylamino)uracil + H2O <=> 5-Amino-6-(1-D-ribitylamino)uracil + Orthophosphate (R07280, EC 3.1.3.104). Catalysed by FMN hydrolase / 5-amino-6-(5-phospho-D-ribitylamino)uracil phosphatase: 107020533; 5-amino-6-(5-phospho-D-ribitylamino)uracil phosphatase: 107028666.
5) New starting compound: D-Ribulose 5-phosphate => L-3,4-Dihydroxybutan-2-one 4-phosphate. D-Ribulose 5-phosphate <=> L-3,4-Dihydroxybutan-2-one 4-phosphate + Formate (R07281, EC 4.1.99.12). Catalysed by 3,4-dihydroxy 2-butanone 4-phosphate synthase / GTP cyclohydrolase II: 107002930, 107004837, 107005621.
6) 5-Amino-6-(1-D-ribitylamino)uracil + L-3,4-Dihydroxybutan-2-one 4-phosphate => 6,7-Dimethyl-8-(D-ribityl)lumazine. 5-Amino-6-(1-D-ribitylamino)uracil + L-3,4-Dihydroxybutan-2-one 4-phosphate <=> 6,7-Dimethyl-8-(D-ribityl)lumazine + 2 H2O + Orthophosphate (R04457, EC 2.5.1.78). Catalysed by 6,7-dimethyl-8-ribityllumazine synthase: 107005432, 107026616.
7) 6,7-Dimethyl-8-(D-ribityl)lumazine => Riboflavin. 2 6,7-Dimethyl-8-(D-ribityl)lumazine <=> Riboflavin + 5-Amino-6-(1-D-ribitylamino)uracil (R00066, EC 2.5.1.9). Catalysed by riboflavin synthase: 107026603.
8) Riboflavin => FMN. ATP + Riboflavin <=> ADP + FMN (R00549, EC 2.7.1.26). Catalysed by riboflavin kinase / FMN hydrolase: 107011963, 107025832.
9) FMN => FAD. ATP + FMN <=> Diphosphate + FAD (R00161, EC 2.7.7.2). Catalysed by FAD synthetase: 107018371.

Further reactions:
  FMN => Riboflavin. FMN + H2O <=> Riboflavin + Orthophosphate (R00548, EC 3.1.3.102, 3.1.3.2). Catalysed by tartrate-resistant acid phosphatase type 5: 107014486, 107015742, 107017129, 107021795; FMN hydrolase / 5-amino-6-(5-phospho-D-ribitylamino)uracil phosphatase: 107020533; riboflavin kinase / FMN hydrolase: 107011963, 107025832.
  FAD => FMN. FAD + H2O <=> AMP + FMN (R00160, EC 3.6.1.18, 3.6.1.9). Catalysed by ectonucleotide pyrophosphatase/phosphodiesterase family member 1/3: 107024026; ADP-ribose/FAD diphosphatase: 107014865.
  Prenol => Dimethylallyl phosphate. Prenol + ATP <=> Dimethylallyl phosphate + ADP (R12897, EC 2.7.1.-). Catalysed by hydroxyethylthiazole kinase: 107020423.

Compounds on the reference map, across all species:
FAD; GTP; FMN; D-Ribulose 5-phosphate; Dimethylallyl diphosphate; Riboflavin; Ribitol; Reduced riboflavin; 5-Amino-6-(5'-phosphoribosylamino)uracil; 2,5-Diamino-6-(5-phospho-D-ribosylamino)pyrimidin-4(3H)-one; FADH2; Prenol; Lumichrome; Reduced FMN; Dimethylbenzimidazole; 6,7-Dimethyl-8-(D-ribityl)lumazine; 5-Amino-6-(5'-phospho-D-ribitylamino)uracil; 5-Amino-6-(1-D-ribitylamino)uracil; 7-Hydroxy-6-methyl-8-ribityllumazine; L-3,4-Dihydroxybutan-2-one 4-phosphate; 2-Amino-5-formylamino-6-(5-phospho-D-ribosylamino)pyrimidin-4(3H)-one; 2,5-Diamino-6-(5-phospho-D-ribitylamino)pyrimidin-4(3H)-one; Dimethylallyl phosphate; Prenylated FMNH2

Modules complete in this genome:
  Riboflavin biosynthesis, plants and bacteria, GTP => riboflavin/FMN/FAD (M00125)

Related pathways:
  Pentose phosphate pathway; Pentose and glucuronate interconversions; Purine metabolism; Porphyrin metabolism; Terpenoid backbone biosynthesis
